AA5G00027 targets
Aethionema arabicum, PlantRegMap

Method: promoter motif matches that lie in conserved elements or pass the FunTFBS conservation filter

Targets with a functional binding site (FunTFBS) (69):
AA10G00277, AA11G00010, AA123G00068, AA1379G00004, AA15G00066, AA17G00058, AA198G00012, AA19G00001, AA19G00168, AA19G00442, AA1G00070, AA1G00155, AA202G00003, AA26G00029, AA26G00160, AA26G00338, AA26G00404, AA2G00036, AA2G00088, AA2G00226, AA30G00244, AA30G00274, AA310G00001, AA31G00086, AA31G00303,
AA31G00439, AA31G00718, AA32G00332, AA32G00477, AA32G00579, AA32G00589, AA32G00719, AA32G01192, AA33G00025, AA33G00098, AA34G00014, AA36G00051, AA38G00023, AA38G00115, AA39G00171, AA39G00798, AA3G00161, AA40G00321, AA40G00382, AA43G00078, AA43G00079, AA43G00095, AA45G00027, AA46G00112, AA4G00023,
AA53G00523, AA53G00772, AA53G00773, AA53G01172, AA53G01366, AA53G01372, AA54G00234, AA54G00262, AA54G00350, AA5G00034, AA61G00405, AA61G00593, AA6G00168, AA6G00317, AA7G00021, AA82G00018, AA832G00003, AA87G00158, AA8G00260

Targets with a motif in a conserved element (334):
AA3G00129, AA57G00224, AA29G00117, AA61G00399, AA62G00022, AA54G00186, AA29G00037, AA53G00321, AA37G00117, AA53G00412, AA29G00269, AA87G00296, AA53G01320, AA10G00329, AA60G00270, AA26G00091, AA39G00408, AA5G00050, AA36G00024, AA73G00005, AA313G00001, AA40G00664, AA62G00066, AA29G00138, AA33G00195,
AA35G00005, AA31G00643, AA8G00049, AA32G01023, AA26G00435, AA10G00176, AA44G00657, AA53G00887, AA44G00029, AA38G00029, AA26G00379, AA105G00005, AA102G00119, AA13G00018, AA6G00014, AA21G00387, AA37G00096, AA57G00188, AA47G00004, AA53G00723, AA44G00686, AA44G00644, AA31G00545, AA53G00308, AA11G00112,
AA26G00751, AA9G00166, AA26G00430, AA65G00157, AA12G00026, AA61G00099, AA32G00934, AA53G00691, AA53G00607, AA39G00809, AA31G00149, AA32G00878, AA65G00257, AA40G00665, AA93G00216, AA32G00304, AA123G00117, AA61G00206, AA26G00784, AA61G00225, AA39G00608, AA32G00990, AA32G00587, AA57G00062, AA26G00355,
AA39G00615, AA196G00001, AA29G00253, AA10G00335, AA21G00172, AA39G00441, AA69G00044, AA27G00183, AA3G00143, AA26G00052, AA65G00342, AA61G00640, AA102G00288, AA3G00036, AA53G00583, AA135G00004, AA30G00284, AA2G00160, AA102G00196, AA26G00226, AA32G00560, AA15G00064, AA32G00633, AA4G00228, AA31G00865,
AA44G00140, AA39G00657, AA4G00083, AA30G00142, AA24G00053, AA30G00276, AA57G00354, AA61G00126, AA46G00175, AA65G00057, AA5G00281, AA16G00043, AA53G00881, AA46G00013, AA49G00044, AA102G00261, AA198G00004, AA134G00024, AA53G00498, AA26G00802, AA6G00298, AA6G00034, AA32G01062, AA53G00392, AA87G00385,
AA586G00002, AA9G00111, AA13G00104, AA26G00448, AA29G00139, AA31G00272, AA27G00069, AA100G00002, AA6G00091, AA93G00138, AA102G00019, AA18G00216, AA39G00452, AA123G00065, AA87G00213, AA13G00041, AA2G00234, AA17G00101, AA11G00111, AA26G00440, AA31G00716, AA38G00013, AA77G00014, AA18G00098, AA65G00318,
AA33G00182, AA90G00043, AA63G00001, AA53G01186, AA17G00045, AA56G00071, AA57G00042, AA44G00382, AA32G00833, AA156G00003, AA32G00114, AA10G00265, AA1G00035, AA31G00287, AA39G00080, AA103G00008, AA53G01310, AA39G00270, AA27G00186, AA11G00141, AA44G00504, AA72G00018, AA20G00024, AA54G00187, AA53G00363,
AA397G00003, AA53G00398, AA53G00414, AA57G00326, AA219G00007, AA26G00546, AA31G00409, AA26G00212, AA53G00684, AA40G00115, AA2G00191, AA32G01219, AA21G00406, AA53G00548, AA41G00057, AA61G00232, AA109G00024, AA30G00247, AA5G00091, AA40G00045, AA61G00205, AA44G00732, AA32G00652, AA10G00085, AA13G00046,
AA32G00585, AA58G00009, AA65G00028, AA18G00092, AA10G00429, AA31G00314, AA61G00684, AA13G00028, AA53G01426, AA46G00173, AA32G00717, AA53G01185, AA14G00046, AA39G00029, AA44G00471, AA53G00326, AA31G00686, AA31G00697, AA32G00320, AA56G00069, AA33G00060, AA22G00065, AA53G00895, AA9G00045, AA57G00349,
AA19G00371, AA53G01169, AA29G00195, AA198G00003, AA19G00452, AA26G00744, AA1312G00002, AA13G00035, AA218G00005, AA53G01432, AA96G00083, AA68G00045, AA40G00251, AA226G00005, AA993G00001, AA53G01129, AA31G00805, AA26G00167, AA112G00002, AA1G00076, AA52G00023, AA26G00639, AA8G00302, AA12G00223, AA53G00588,
AA46G00045, AA39G00438, AA53G01143, AA102G00056, AA14G00045, AA26G00215, AA21G00536, AA90G00070, AA79G00013, AA25G00002, AA40G00028, AA31G00434, AA53G00013, AA403G00008, AA21G00262, AA75G00035, AA61G00551, AA26G00312, AA78G00019, AA139G00006, AA40G00361, AA46G00142, AA30G00030, AA61G00119, AA36G00019,
AA271G00007, AA53G01405, AA44G00340, AA1G00058, AA5G00025, AA32G00343, AA38G00069, AA53G00549, AA3G00171, AA6G00092, AA31G00053, AA26G00161, AA31G00769, AA61G00284, AA44G00163, AA57G00083, AA32G00401, AA21G00383, AA44G00673, AA17G00023, AA30G00073, AA41G00025, AA26G00221, AA31G00281, AA1G00020,
AA46G00071, AA44G00675, AA31G00361, AA837G00001, AA2G00139, AA53G01187, AA14G00049, AA32G01030, AA41G00003, AA61G00659, AA33G00352, AA26G00247, AA26G00717, AA12G00103, AA62G00001, AA31G00578, AA30G00115, AA31G00646, AA53G00212, AA19G00135, AA31G00456, AA13G00093, AA57G00466, AA39G00015, AA61G00097,
AA53G01102, AA32G01105, AA26G00779, AA10G00330, AA40G00647, AA22G00082, AA39G00070, AA26G00606, AA53G00918
